Organism: Marchantia polymorpha
Source: MapMan bin assignment (MapMan store resource 538)

Genes assigned to this bin (1):
- mapoly0097s0091

MapMan bin: Cell wall organisation > hemicellulose > xylan > modification and degradation > endo-beta-1,4-xylanase
Identifier: 21.2.2.2.4
Parent bin: Cell wall organisation > hemicellulose > xylan > modification and degradation
